Organism: Duncaniella dubosii. Proteins placed by automatic annotation (unreviewed entries).

Sub-pathway: 2-dehydro-3-deoxy-D-gluconate from pectin
Step 1 of 5: pectinesterase (EC 3.1.1.11). Genes: E7747_03410 (A0A4P7W121), E7747_05365 (A0A4P7W1I8)
  [(1->4)-alpha-D-galacturonosyl methyl ester](n) + n H2O = [(1->4)-alpha-D-galacturonosyl](n) + n methanol + n H(+) [RHEA:22380]
Step 4 of 5: 5-dehydro-4-deoxy-D-glucuronate isomerase (EC 5.3.1.17). Genes: kduI (E7747_12625, A0A4P7W587)
  5-dehydro-4-deoxy-D-glucuronate = 3-deoxy-D-glycero-2,5-hexodiulosonate [RHEA:23896]

Pathway: pectin degradation (glycan metabolism) in Duncaniella dubosii.
